Pyruvate oxidation in Candidatus Rhabdochlamydia porcellionis 15C

Genome GCF_015356815.2 (Chlamydiota); 3 of 10 orthologous groups present.

- AcoB, Pyruvate/2-oxoglutarate/acetoin dehydrogenase complex, dehydrogenase (E1) component, beta subunit (COG0022; EC 1.2.4.1): RHAB15C_RS01785 (WP_194845002.1, 673 aa), RHAB15C_RS04235 (WP_194845377.1, 326 aa)
  N(6)-[(R)-lipoyl]-L-lysyl-[protein] + pyruvate + H(+) = N(6)-[(R)-S(8)-acetyldihydrolipoyl]-L-lysyl-[protein] + CO2
- AceF, Pyruvate/2-oxoglutarate dehydrogenase complex, dihydrolipoamide acyltransferase (E2) component (COG0508; EC 2.3.1.12): RHAB15C_RS02990 (WP_194845720.1, 366 aa), RHAB15C_RS04230 (WP_194845378.1, 401 aa), RHAB15C_RS05955 (WP_194845245.1, 387 aa)
  N(6)-[(R)-dihydrolipoyl]-L-lysyl-[protein] + acetyl-CoA = N(6)-[(R)-S(8)-acetyldihydrolipoyl]-L-lysyl-[protein] + CoA
- AcoA, TPP-dependent pyruvate or acetoin dehydrogenase subunit alpha (COG1071; EC 1.2.4.1): RHAB15C_RS01785 (WP_194845002.1, 673 aa), RHAB15C_RS04240 (WP_194845376.1, 351 aa)
  N(6)-[(R)-lipoyl]-L-lysyl-[protein] + pyruvate + H(+) = N(6)-[(R)-S(8)-acetyldihydrolipoyl]-L-lysyl-[protein] + CO2
Not found in this genome: PorA (COG0674), PorB (COG1013), PorG (COG1014), PorD (COG1144), PflD (COG1882), AceE (COG2609), PDC1 (COG3961)
